cGMP-PKG signaling pathway - Dipodomys spectabilis (banner-tailed kangaroo rat)
KEGG pathway dsp04022
Organism: Dipodomys spectabilis (banner-tailed kangaroo rat) (Eukaryotes > Animals > Mammals > Rodents)
Genes are placed on KEGG's reference pathway by orthology. The organism may not use every step.
Class: Environmental Information Processing > Signal transduction

Interactions and regulation (reference wiring, genes placed by orthology)
Agtr1 group (Agtr1, Ednra, Ednrb, Adra1a, Adra1b, Adra1d, Adra2a, Adra2b, Adra2c) activates Gnaq/Gna11 and Gna12/Gna13.
Agtr1 group indirectly activates Trpc6.
Gnaq/Gna11 activates Plcb3 group (Plcb3, Plcb2, Plcb1, Plcb4).
Plcb3 group activates D-myo-Inositol 1,4,5-trisphosphate.
D-myo-Inositol 1,4,5-trisphosphate activates Itpr1/Itpr2/Itpr3.
Gna12/Gna13 indirectly activates Rhoa/122115017 [RHOA].
Rhoa/122115017 [RHOA] activates Rock1/Rock2.
Rock1/Rock2 inhibits Ppp1cc group (Ppp1cc, Ppp1ca, Ppp1cb, Ppp1r12a) by phosphorylation.
Ppp1cc group inhibits Myl9 by phosphorylation.
Ppp3cc group (Ppp3cc, Ppp3cb, Ppp3ca, Ppp3r1, Ppp3r2) activates Nfatc1 group (Nfatc1, Nfatc2, Nfatc3, Nfatc4) by dephosphorylation.
Nfatc1 group binds Mef2a group (Mef2a, Mef2b, Mef2c, Mef2d) and the complex of Gata4 + Srf.
Nfatc1 group induces expression of 122113382 [MYH6_7]/122113387 [MYH6_7], Nppb and Trpc6.
Calcium cation activates Calm2 group (Calm2, Calml3, Calml5, Calm1, Calml4, Calm3, 122124059 [CALM], 122126861 [CALM]).
Calm2 group activates Mylk group (Mylk, Mylk3, Mylk4, Mylk2).
Mylk group activates Myl9 by phosphorylation.
Nppa activates Npr1.
Npr1 activates 3',5'-Cyclic GMP.
3',5'-Cyclic GMP activates Prkg1/Prkg2, Cnga1/Cngb1 and Pde2a.
3',5'-Cyclic GMP inhibits Pde3a/Pde3b.
Prkg1/Prkg2 activates Slc8a1/Slc8a3/Slc8a2, Atp1a3 group (Atp1a3, Atp1a4, Atp1a1, Atp1b3, Atp1b4, Atp1b2, Atp1b1, Fxyd2, 122109693 [ATP1A], 122098267 [ATP1B]) and Atp2b3 group (Atp2b3, Atp2b2, Atp2b4, Atp2b1).
Prkg1/Prkg2 indirectly activates Prkce.
Prkg1/Prkg2 activates Kcnma1 group (Kcnma1, Kcnu1, Kcnmb1, Kcnmb2, Kcnmb3, Kcnmb4), Rgs2/122110931 [RGS2], Gtf2i, Irag1, Pln, Creb1 group (Creb1, Atf2, Atf4, Creb3l3, Creb3l1, Creb3l2, Creb3l4, Creb3, Creb5, Atf6b), Bad, Vasp, Raf1 and Ppp1cc group by phosphorylation.
Prkg1/Prkg2 inhibits Trpc6, Cacna1d/Cacna1f/Cacna1s and Plcb3 group by phosphorylation.
Rgs2/122110931 [RGS2] indirectly inhibits Gnaq/Gna11.
Kcnma1 group inhibits Cacna1d/Cacna1f/Cacna1s.
Irag1 inhibits Itpr1/Itpr2/Itpr3.
Pln binds Atp2a1/Atp2a2/Atp2a3.
Prkce activates Kcnj8.
Raf1 activates Map2k1/Map2k2 by phosphorylation.
Map2k1/Map2k2 activates Mapk1/Mapk3 by phosphorylation.
Nppb activates Npr1.
Nppc activates Npr2.
Npr2 activates 3',5'-Cyclic GMP.
Adcy1 group (Adcy1, Adcy2, Adcy3, Adcy4, Adcy5, Adcy6, Adcy7, Adcy8, Adcy9) activates 3',5'-Cyclic AMP.
Hydrogen peroxide indirectly activates Prkce.
Prkce inhibits Vdac1 group (Vdac1, Vdac2, Vdac3, Slc25a31, Slc25a4, Slc25a5, Ppif, 122101658 [VDAC3]).
Ins activates Insr.
Insr activates Irs1 group (Irs1, Irs2, Irs4, 122113664 [IRS3]).
Irs1 group activates Pik3cg/Pik3r6/Pik3r5.
Pik3cg/Pik3r6/Pik3r5 activates Akt2/Akt1/Akt3.
Akt2/Akt1/Akt3 activates Nos3 by phosphorylation.
Nos3 activates Nitric oxide.
Nitric oxide activates Gucy1a1/Gucy1b1/122112891 [GUCY1B].
Gucy1a1/Gucy1b1/122112891 [GUCY1B] activates 3',5'-Cyclic GMP.
Kng1 activates Bdkrb2.
Bdkrb2 activates Gnai2/Gnai3/Gnai1.
Gnai2/Gnai3/Gnai1 activates Pik3cg/Pik3r6/Pik3r5.
Adenosine activates Adora1/Adora3.
Adora1/Adora3 activates Gnai2/Gnai3/Gnai1.
Oprd1 activates Gnai2/Gnai3/Gnai1.
Adrb1/Adrb2/Adrb3 activates Gnai2/Gnai3/Gnai1.
Gnai2/Gnai3/Gnai1 activates Nos3.

Genes
Mylk (122096833): myosin light chain kinase, smooth muscle isoform X1 [K00907; EC 2.7.11.18]
Mylk3 (122096857): myosin light chain kinase 3 [K00907; EC 2.7.11.18]
Mylk4 (122108431): myosin light chain kinase family member 4 [K00907; EC 2.7.11.18]
Mylk2 (122120488): myosin light chain kinase 2, skeletal/cardiac muscle [K00907; EC 2.7.11.18]
Fxyd2 (122110287): sodium/potassium-transporting ATPase subunit gamma isoform X1 [K01538]
Atp1a3 (122097361): sodium/potassium-transporting ATPase subunit alpha-3 [K01539; EC 7.2.2.13]
Atp1a4 (122109204): sodium/potassium-transporting ATPase subunit alpha-4 [K01539; EC 7.2.2.13]
122109693: sodium/potassium-transporting ATPase subunit alpha-2 isoform X1 [K01539; EC 7.2.2.13]
Atp1a1 (122118322): sodium/potassium-transporting ATPase subunit alpha-1 isoform X1 [K01539; EC 7.2.2.13]
Atp1b3 (122095270): sodium/potassium-transporting ATPase subunit beta-3 [K01540]
Atp1b4 (122095401): protein ATP1B4 isoform X1 [K01540]
122098267: sodium/potassium-transporting ATPase subunit beta-3-like [K01540]
Atp1b2 (122100434): sodium/potassium-transporting ATPase subunit beta-2 [K01540]
Atp1b1 (122103692): sodium/potassium-transporting ATPase subunit beta-1 [K01540]
Bad (122105036): bcl2-associated agonist of cell death isoform X1 [K02158]
Calm2 (122104536): calmodulin-2 [K02183]
Calml3 (122113235): calmodulin-like protein 3 [K02183]
Calml5 (122113280): calmodulin-like protein 5 [K02183]
Calm1 (122118832): calmodulin-1 [K02183]
Calml4 (122122996): calmodulin-like protein 4 isoform X1 [K02183]
122124059: calmodulin-1-like [K02183]
Calm3 (122125740): calmodulin-3 [K02183]
122126861: calmodulin-like [K02183]
Gtf2i (122114839): general transcription factor II-I isoform X1 [K03121]
Kng1 (122098556): kininogen-1 isoform X1 [K03898]
Bdkrb2 (122118756): B2 bradykinin receptor [K03916]
Adra1a (122123528): alpha-1A adrenergic receptor isoform X1 [K04135]
Adra1b (122125032): alpha-1B adrenergic receptor [K04136]
Adra1d (122120429): alpha-1D adrenergic receptor [K04137]
Adra2a (122116023): adrenergic receptor alpha-2A [K04138]
Adra2b (122121312): adrenergic receptor alpha-2B [K04139]
Adra2c (122100678): adrenergic receptor alpha-2C [K04140]
Adrb1 (122115801): beta-1 adrenergic receptor [K04141]
Adrb2 (122118249): beta-2 adrenergic receptor [K04142]
Adrb3 (122107669): beta-3 adrenergic receptor [K04143]
Agtr1 (122095227): type-1 angiotensin II receptor [K04166]
Ednra (122127133): endothelin-1 receptor [K04197]
Ednrb (122112756): endothelin receptor type B [K04198]
Oprd1 (122115269): delta-type opioid receptor [K04213]
Adora1 (122109495): adenosine receptor A1 [K04265]
Adora3 (122110686): adenosine receptor A3 [K04268]
Gna12 (122113573): guanine nucleotide-binding protein subunit alpha-12 [K04346]
Ppp3cc (122096621): serine/threonine-protein phosphatase 2B catalytic subunit gamma isoform isoform X1 [K04348; EC 3.1.3.16]
Ppp3cb (122116547): serine/threonine-protein phosphatase 2B catalytic subunit beta isoform isoform X1 [K04348; EC 3.1.3.16]
Ppp3ca (122127053): serine/threonine-protein phosphatase 2B catalytic subunit alpha isoform [K04348; EC 3.1.3.16]
Raf1 (122107826): RAF proto-oncogene serine/threonine-protein kinase isoform X1 [K04366; EC 2.7.11.1]
Map2k1 (122114391): dual specificity mitogen-activated protein kinase kinase 1 isoform X1 [K04368; EC 2.7.12.2]
Map2k2 (122099331): dual specificity mitogen-activated protein kinase kinase 2 [K04369; EC 2.7.12.2]
Mapk1 (122095844): mitogen-activated protein kinase 1 [K04371; EC 2.7.11.24]
Mapk3 (122096287): mitogen-activated protein kinase 3 [K04371; EC 2.7.11.24]
Atf4 (122123666): cyclic AMP-dependent transcription factor ATF-4 [K04374]
Srf (122101565): serum response factor [K04378]
Nfatc1 (122097750): nuclear factor of activated T-cells, cytoplasmic 1 isoform X1 [K04446]
Atf2 (122120051): LOW QUALITY PROTEIN: cyclic AMP-dependent transcription factor ATF-2 [K04450]
Mef2c (122117295): myocyte-specific enhancer factor 2C isoform X1 [K04454]
Akt2 (122097416): RAC-beta serine/threonine-protein kinase [K04456; EC 2.7.11.1]
Akt1 (122101263): RAC-alpha serine/threonine-protein kinase [K04456; EC 2.7.11.1]
Akt3 (122126696): RAC-gamma serine/threonine-protein kinase isoform X1 [K04456; EC 2.7.11.1]
Rhoa (122095683): transforming protein RhoA [K04513]
122115017: transforming protein RhoA-like [K04513]
Rock1 (122104238): rho-associated protein kinase 1 [K04514; EC 2.7.11.39]
Ins (122102073): insulin [K04526]
Insr (122119565): insulin receptor isoform X1 [K04527; EC 2.7.10.1]
Gnai2 (122095572): guanine nucleotide-binding protein G(i) subunit alpha-2 [K04630]
Gnai3 (122105366): guanine nucleotide-binding protein G(i) subunit alpha-3 [K04630]
Gnai1 (122111882): guanine nucleotide-binding protein G(i) subunit alpha-1 [K04630]
Gnaq (122095118): guanine nucleotide-binding protein G(q) subunit alpha [K04634]
Gna11 (122099338): guanine nucleotide-binding protein subunit alpha-11 [K04635]
Gna13 (122128327): guanine nucleotide-binding protein subunit alpha-13 [K04639]
Cacna1d (122108123): voltage-dependent L-type calcium channel subunit alpha-1D [K04851]
Cacna1f (122098776): voltage-dependent L-type calcium channel subunit alpha-1F isoform X1 [K04853]
Cacna1s (122126705): voltage-dependent L-type calcium channel subunit alpha-1S [K04857]
Kcnma1 (122116532): calcium-activated potassium channel subunit alpha-1 isoform X1 [K04936]
Kcnmb1 (122101867): calcium-activated potassium channel subunit beta-1 [K04937]
Kcnmb2 (122107285): calcium-activated potassium channel subunit beta-2 [K04938]
Kcnmb3 (122107276): calcium-activated potassium channel subunit beta-3 [K04939]
Kcnmb4 (122124245): calcium-activated potassium channel subunit beta-4 [K04941]
Cnga1 (122106820): cyclic nucleotide gated channel alpha 1 [K04948]
Cngb1 (122102245): cyclic nucleotide gated channel beta 1 [K04952]
Itpr1 (122108136): inositol 1,4,5-trisphosphate receptor type 1 isoform X1 [K04958]
Itpr2 (122100994): inositol 1,4,5-trisphosphate receptor type 2 [K04959]
Itpr3 (122111510): inositol 1,4,5-trisphosphate receptor type 3 isoform X1 [K04960]
Trpc6 (122110242): transient receptor potential cation channel subfamily C member 6 [K04969]
Kcnj8 (122102628): potassium inwardly-rectifying channel subfamily J member 8 [K05001]
Kcnu1 (122125078): potassium channel subfamily U member 1 [K05274]
Slc8a1 (122104501): sodium/calcium exchanger 1 isoform X1 [K05849]
Slc8a3 (122118701): sodium/calcium exchanger 3 [K05849]
Slc8a2 (122125851): sodium/calcium exchanger 2 isoform X1 [K05849]
Atp2b3 (122097023): plasma membrane calcium-transporting ATPase 3 isoform X1 [K05850; EC 7.2.2.10]
Atp2b2 (122107988): plasma membrane calcium-transporting ATPase 2 [K05850; EC 7.2.2.10]
Atp2b4 (122109176): plasma membrane calcium-transporting ATPase 4 isoform X1 [K05850; EC 7.2.2.10]
Atp2b1 (122119260): plasma membrane calcium-transporting ATPase 1 [K05850; EC 7.2.2.10]
Pln (122107938): cardiac phospholamban [K05852]
Atp2a1 (122096216): sarcoplasmic/endoplasmic reticulum calcium ATPase 1 isoform X1 [K05853; EC 7.2.2.10]
Atp2a2 (122098533): sarcoplasmic/endoplasmic reticulum calcium ATPase 2 [K05853; EC 7.2.2.10]
Atp2a3 (122124839): sarcoplasmic/endoplasmic reticulum calcium ATPase 3 isoform X1 [K05853; EC 7.2.2.10]
Plcb3 (122105124): 1-phosphatidylinositol 4,5-bisphosphate phosphodiesterase beta-3 [K05858; EC 3.1.4.11]
Plcb2 (122114401): 1-phosphatidylinositol 4,5-bisphosphate phosphodiesterase beta-2 isoform X1 [K05858; EC 3.1.4.11]
Plcb1 (122120299): 1-phosphatidylinositol 4,5-bisphosphate phosphodiesterase beta-1 isoform X1 [K05858; EC 3.1.4.11]
Plcb4 (122120360): 1-phosphatidylinositol 4,5-bisphosphate phosphodiesterase beta-4 [K05858; EC 3.1.4.11]
Vdac1 (122115367): voltage-dependent anion-selective channel protein 1 [K05862]
Slc25a31 (122111998): ADP/ATP translocase 4 [K05863]
Slc25a4 (122125556): ADP/ATP translocase 1 [K05863]
Slc25a5 (122128204): ADP/ATP translocase 2 [K05863]
Creb1 (122107322): cyclic AMP-responsive element-binding protein 1 isoform X1 [K05870]
Ppp3r1 (122110513): calcineurin subunit B type 1 [K06268]
Ppp3r2 (122122799): calcineurin subunit B type 2 [K06268]
Ppp1cc (122098491): serine/threonine-protein phosphatase PP1-gamma catalytic subunit isoform X1 [K06269; EC 3.1.3.16]
Ppp1ca (122104673): serine/threonine-protein phosphatase PP1-alpha catalytic subunit [K06269; EC 3.1.3.16]
Ppp1cb (122122432): serine/threonine-protein phosphatase PP1-beta catalytic subunit [K06269; EC 3.1.3.16]
Ppp1r12a (122124417): protein phosphatase 1 regulatory subunit 12A isoform X1 [K06270]
Vasp (122125819): vasodilator-stimulated phosphoprotein isoform X1 [K06274]
Irs2 (122122851): insulin receptor substrate 2 [K07187]
Prkg1 (122115721): cGMP-dependent protein kinase 1 isoform X1 [K07376; EC 2.7.11.12]
Adcy1 (122128067): adenylate cyclase type 1 [K08041; EC 4.6.1.1]
Adcy2 (122120987): adenylate cyclase type 2 [K08042; EC 4.6.1.1]
Adcy3 (122122500): adenylate cyclase type 3 isoform X1 [K08043; EC 4.6.1.1]
Adcy4 (122113375): adenylate cyclase type 4 [K08044; EC 4.6.1.1]
Adcy5 (122097950): adenylate cyclase type 5 [K08045; EC 4.6.1.1]
Adcy6 (122106258): adenylate cyclase type 6 isoform X1 [K08046; EC 4.6.1.1]
Adcy7 (122119361): adenylate cyclase type 7 isoform X1 [K08047; EC 4.6.1.1]
Adcy8 (122125337): adenylate cyclase type 8 isoform X1 [K08048; EC 4.6.1.1]
Adcy9 (122123783): adenylate cyclase type 9 isoform X1 [K08049; EC 4.6.1.1]
Creb5 (122112193): cyclic AMP-responsive element-binding protein 5 [K09047]
Creb3l3 (122099328): cyclic AMP-responsive element-binding protein 3-like protein 3 [K09048]
Creb3l1 (122105011): cyclic AMP-responsive element-binding protein 3-like protein 1 isoform X1 [K09048]
Creb3l2 (122105949): cyclic AMP-responsive element-binding protein 3-like protein 2 isoform X1 [K09048]
Creb3l4 (122109534): cyclic AMP-responsive element-binding protein 3-like protein 4 [K09048]
Creb3 (122122893): cyclic AMP-responsive element-binding protein 3 isoform X1 [K09048]
Atf6b (122111396): LOW QUALITY PROTEIN: cyclic AMP-dependent transcription factor ATF-6 beta [K09049]
Gata4 (122125264): transcription factor GATA-4 isoform X1 [K09183]
Mef2a (122123945): myocyte-specific enhancer factor 2A isoform X1 [K09260]
Mef2b (122100864): myocyte-specific enhancer factor 2B [K09261]
Mef2d (122109316): myocyte-specific enhancer factor 2D [K09262]
Ppif (122116536): peptidyl-prolyl cis-trans isomerase F, mitochondrial [K09565; EC 5.2.1.8]
Gucy1a1 (122097873): guanylate cyclase soluble subunit alpha-1 [K12318; EC 4.6.1.2]
Gucy1b1 (122097862): guanylate cyclase soluble subunit beta-1 isoform X1 [K12319; EC 4.6.1.2]
122112891: guanylate cyclase soluble subunit beta-2-like [K12319; EC 4.6.1.2]
Npr1 (122109556): LOW QUALITY PROTEIN: atrial natriuretic peptide receptor 1 [K12323; EC 4.6.1.2]
Npr2 (122122409): atrial natriuretic peptide receptor 2 isoform X1 [K12324; EC 4.6.1.2]
Nppa (122121425): natriuretic peptides A [K12334]
Nppb (122121462): natriuretic peptides B [K12335]
Nppc (122107574): C-type natriuretic peptide [K12336]
Irag1 (122117858): inositol 1,4,5-triphosphate receptor associated 1 [K12337]
Myl9 (122120489): myosin regulatory light polypeptide 9 [K12755]
Nos3 (122105913): nitric oxide synthase, endothelial [K13242; EC 1.14.13.39]
Pde3b (122117649): cGMP-inhibited 3',5'-cyclic phosphodiesterase B isoform X1 [K13296; EC 3.1.4.17]
Pde5a (122123180): cGMP-specific 3',5'-cyclic phosphodiesterase isoform X1 [K13762; EC 3.1.4.35]
Vdac2 (122116516): voltage-dependent anion-selective channel protein 2 [K15040]
122101658: voltage-dependent anion-selective channel protein 3-like [K15041]
Vdac3 (122107662): voltage-dependent anion-selective channel protein 3 [K15041]
Irs1 (122107464): insulin receptor substrate 1 [K16172]
Nfatc2 (122124633): nuclear factor of activated T-cells, cytoplasmic 2 isoform X1 [K17332]
Nfatc3 (122126216): nuclear factor of activated T-cells, cytoplasmic 3 isoform X1 [K17333]
Nfatc4 (122113453): nuclear factor of activated T-cells, cytoplasmic 4 [K17334]
Rock2 (122108760): rho-associated protein kinase 2 [K17388; EC 2.7.11.39]
122113664: insulin receptor substrate 1-like [K17445]
Irs4 (122116357): insulin receptor substrate 4 [K17446]
122113382: myosin-6 [K17751]
122113387: myosin-7 [K17751]
Prkce (122104544): protein kinase C epsilon type [K18050; EC 2.7.11.13]
Rgs2 (122103834): regulator of G-protein signaling 2 [K18154]
122110931: regulator of G-protein signaling 2 [K18154]
Pde2a (122115249): cGMP-dependent 3',5'-cyclic phosphodiesterase isoform X1 [K18283; EC 3.1.4.17]
Pde3a (122102017): LOW QUALITY PROTEIN: cGMP-inhibited 3',5'-cyclic phosphodiesterase A [K19021; EC 3.1.4.17]
Prkg2 (122106688): cGMP-dependent protein kinase 2 isoform X1 [K19477; EC 2.7.11.12]
Pik3cg (122111901): phosphatidylinositol 4,5-bisphosphate 3-kinase catalytic subunit gamma isoform isoform X1 [K21289; EC 2.7.1.153]
Pik3r6 (122119152): phosphoinositide 3-kinase regulatory subunit 6 [K21290]
Pik3r5 (122120285): phosphoinositide 3-kinase regulatory subunit 5 [K21290]
